# Teichoic acid biosynthesis - Streptomyces reticuli
KEGG pathway srw00552
Organism: Streptomyces reticuli (Prokaryotes > Bacteria > Actinomycetota > Streptomyces)
Projected from a reference pathway through KEGG orthologs, so not all of it need apply to this organism.
Class: Metabolism > Glycan biosynthesis and metabolism

## Reactions
  di-trans,poly-cis-Undecaprenyl diphosphate => di-trans,poly-cis-Undecaprenyl phosphate. di-trans,poly-cis-Undecaprenyl diphosphate + H2O <=> di-trans,poly-cis-Undecaprenyl phosphate + Orthophosphate (R05627, EC 3.6.1.27). Catalysed by undecaprenyl-diphosphatase: uppP_1 (TUE45_01069), uppP_2 (TUE45_01723); undecaprenyl-diphosphatase: bcrC (TUE45_04661).
  UDP-N-acetyl-D-glucosamine + di-trans,poly-cis-Undecaprenyl phosphate => N-Acetyl-alpha-D-glucosaminyl-diphospho-ditrans,octacis-undecaprenol. UDP-N-acetyl-D-glucosamine + di-trans,poly-cis-Undecaprenyl phosphate <=> N-Acetyl-alpha-D-glucosaminyl-diphospho-ditrans,octacis-undecaprenol + UMP (R12859, EC 2.7.8.33). Catalysed by UDP-GlcNAc:undecaprenyl-phosphate/decaprenyl-phosphate GlcNAc-1-phosphate transferase: tagO (TUE45_04067), wecA (TUE45_05841).
  CDP-glycerol + 4-O-[(2R)-1-Glycerophospho]-N-acetyl-beta-D-mannosaminyl-(1->4)-N-acetyl-alpha-D-glucosaminyl-diphospho-ditrans,octacis-undecaprenol => PolyGroP-WTA. n CDP-glycerol + 4-O-[(2R)-1-Glycerophospho]-N-acetyl-beta-D-mannosaminyl-(1->4)-N-acetyl-alpha-D-glucosaminyl-diphospho-ditrans,octacis-undecaprenol <=> n CMP + PolyGroP-WTA (R12861, EC 2.7.8.12). Catalysed by CDP-glycerol glycerophosphotransferase: tagF_4 (TUE45_03582).
  (GlcNAc)1 (Gro)2 (ManNAc)1 (Rib-ol)1 (*)1 (P)3 (PP-Und)1 + UDP-N-acetyl-D-glucosamine => beta-O-GlcNAcylated WTA. n UDP-N-acetyl-D-glucosamine + G13173 <=> n UDP + beta-O-GlcNAcylated WTA (R12872, EC 2.4.1.355). Catalysed by poly(ribitol-phosphate) beta-N-acetylglucosaminyltransferase: epsH_1 (TUE45_00552).
